Pathway: Cornified envelope formation - Solea senegalensis (Senegalese sole)
KEGG pathway ssen04382
Organism: Solea senegalensis (Senegalese sole) (Eukaryotes > Animals > Fishes > other Teleostei)
The steps and any description are KEGG's general ones. This genome's genes are matched to them by orthology.
Class: Organismal Systems > Development and regeneration

Interactions and regulation (reference wiring, genes placed by orthology)
- Ultra-long-chain omega-hydroxy fatty acid binds the complex of 122761578 [KRT2] group (122761578 [KRT2], si:dkey-222f2.1, 122775386 [KRT2], 122775986 [KRT2], 122776069 [KRT2], 122776584 [KRT2], 122777261 [KRT2]) + dsg2.1/122778666 [DSG2].

Genes
- sptlc1 (122758595): serine palmitoyltransferase [K00654; EC 2.3.1.50]
- sptlc3 (122781642): serine palmitoyltransferase [K00654; EC 2.3.1.50]
- 122782724: serine palmitoyltransferase [K00654; EC 2.3.1.50]
- sptlc2b (122784129): serine palmitoyltransferase [K00654; EC 2.3.1.50]
- ugcg (122776414): ceramide glucosyltransferase [K00720; EC 2.4.1.80]
- gba1 (122774379): glucosylceramidase [K01201; EC 3.2.1.45]
- furina (122772274): furin (paired basic amino acid cleaving enzyme) a [K01349; EC 3.4.21.75]
- furinb (122775878): furin (paired basic amino acid cleaving enzyme) b [K01349; EC 3.4.21.75]
- 122779816: calpain-1 catalytic subunit-like [K01367; EC 3.4.22.52]
- blmh (122773371): bleomycin hydrolase [K01372; EC 3.4.22.40]
- padi2 (122767625): protein-arginine deiminase [K01481; EC 3.5.3.15]
- hal (122775435): histidine ammonia-lyase [K01745; EC 4.3.1.3]
- 122773647: serine\/threonine-protein phosphatase 2A 65 kDa regulatory subunit A beta isoform [K03456]
- 122768994: serine\/threonine-protein phosphatase 2A 55 kDa regulatory subunit B alpha isoform [K04354]
- ppp2r2ca (122770784): protein phosphatase 2, regulatory subunit B, gamma a [K04354]
- ppp2r2ba (122778392): serine/threonine-protein phosphatase 2A 55 kDa regulatory subunit B beta isoform isoform X1 [K04354]
- 122778482: serine\/threonine-protein phosphatase 2A 55 kDa regulatory subunit B beta isoform isoform X1 [K04354]
- ppp2r2d (122781785): serine/threonine-protein phosphatase 2A 55 kDa regulatory subunit B delta isoform [K04354]
- 122787121: serine\/threonine-protein phosphatase 2A 55 kDa regulatory subunit B alpha isoform-like [K04354]
- 122769700: serine/threonine-protein phosphatase 2A catalytic subunit beta isoform [K04382; EC 3.1.3.16]
- 122778823: serine/threonine-protein phosphatase 2A catalytic subunit alpha isoform-like [K04382; EC 3.1.3.16]
- ppp2cab (122779991): serine/threonine-protein phosphatase 2A catalytic subunit alpha isoform [K04382; EC 3.1.3.16]
- kdsr (122765174): 3-dehydrosphinganine reductase [K04708; EC 1.1.1.102]
- tgm8 (122767596): transglutaminase 5 [K05622; EC 2.3.2.13]
- tgm5l (122768516): transglutaminase 5 [K05622; EC 2.3.2.13]
- 122777407: transglutaminase 5 [K05622; EC 2.3.2.13]
- abca12 (122759980): ATP-binding cassette, subfamily A (ABC1), member 12 [K05646]
- tjp1b (122761378): tight junction protein ZO-1 isoform X1 [K05701]
- tjp1a (122778464): tight junction protein ZO-1 isoform X1 [K05701]
- cldn5b (122758113): claudin-5b [K06087]
- 122760042: claudin-15-like [K06087]
- cldn10d (122760785): claudin-10 [K06087]
- 122762554: claudin-20-like [K06087]
- 122762674: claudin-34-like [K06087]
- 122762675: putative claudin-24 [K06087]
- cldn10e (122765101): claudin-10 [K06087]
- 122765102: claudin-10-like isoform X1 [K06087]
- 122765256: claudin-10-like [K06087]
- cldn10l2 (122765488): claudin-10 isoform X1 [K06087]
- 122765489: claudin-10-like [K06087]
- 122765490: claudin-10-like isoform X1 [K06087]
- cldn7a (122766096): claudin-7-A [K06087]
- cldn15a (122766144): claudin-15a [K06087]
- cldni (122766366): claudin i [K06087]
- cldn5a (122768967): claudin 5a [K06087]
- cldn26 (122769353): putative claudin-24 [K06087]
- 122770059: claudin-15-like [K06087]
- 122770456: claudin-9-like [K06087]
- 122772984: claudin-4-like [K06087]
- cldnf (122772986): claudin f [K06087]
- 122772987: claudin-4-like [K06087]
- 122772988: claudin-4-like [K06087]
- 122772990: claudin-3-like [K06087]
- 122772991: claudin-6-like [K06087]
- 122772992: claudin-4-like [K06087]
- 122773459: claudin-1-like [K06087]
- cldn12 (122774195): claudin-12 [K06087]
- 122774854: claudin-14-like [K06087]
- cldn19 (122775220): claudin-19 isoform X1 [K06087]
- cldn18 (122777224): claudin-18 [K06087]
- cldn1 (122777248): claudin-1 [K06087]
- 122777860: claudin-15-like isoform X1 [K06087]
- cldn2 (122779282): claudin-2 [K06087]
- 122779706: claudin-like protein ZF-A89 [K06087]
- cldn29 (122779849): claudin 29 [K06087]
- 122779862: claudin-4-like [K06087]
- 122779863: claudin-4-like [K06087]
- cldn7b (122779918): claudin-7-B [K06087]
- 122780500: claudin-18-like [K06087]
- 122780728: claudin-11-like [K06087]
- 122780746: claudin-7 isoform X1 [K06087]
- cldn11a (122782559): claudin-11a [K06087]
- cldn23l (122782575): claudin-23 [K06087]
- 122782631: claudin-20 [K06087]
- 122784807: claudin-14-like [K06087]
- cldnk (122785767): claudin k [K06087]
- 122786460: claudin-34-like [K06087]
- cldn35 (122786841): claudin-4 [K06087]
- cldn23.1 (122787099): claudin 23a [K06087]
- oclna (122758229): occludin [K06088]
- 122780594: occludin [K06088]
- 122765118: collagen alpha-2(IV) chain-like [K06237]
- 122765206: collagen alpha-1(IV) chain-like [K06237]
- col4a6 (122765898): collagen alpha-6(IV) chain isoform X1 [K06237]
- col4a5 (122765946): collagen alpha-5(IV) chain isoform X1 [K06237]
- 122769433: collagen alpha-2(IV) chain-like [K06237]
- col4a3 (122773641): collagen alpha-5(IV) chain [K06237]
- col4a4 (122773642): collagen alpha-4(IV) chain [K06237]
- 122780103: collagen alpha-5(IV) chain-like [K06237]
- 122780110: collagen alpha-4(IV) chain-like [K06237]
- 122767258: laminin, alpha 3/5 [K06240]
- lama5 (122777464): laminin, alpha 3/5 [K06240]
- 122767814: laminin, beta 3 [K06244]
- lamc2 (122769165): laminin, gamma 2 [K06246]
- itga6a (122765181): integrin alpha-6 isoform X1 [K06485]
- 122778528: integrin alpha-6-like isoform X1 [K06485]
- 122778558: integrin alpha-6-like [K06485]
- itgb4 (122759695): integrin beta-4 isoform X1 [K06525]
- 122778666: desmoglein 2 [K07597]
- dsg2.1 (122780928): desmoglein 2 [K07597]
- 122770540: collagen type XVII alpha [K07603]
- col17a1b (122782082): collagen type XVII alpha [K07603]
- si:ch211-243g18.2 (122758393): keratin, type I cytoskeletal 18 [K07604]
- 122761562: keratin, type I cytoskeletal 18-like isoform X1 [K07604]
- krt1-c5 (122769546): keratin, type 1, gene c5 [K07604]
- 122770742: keratin, type I cytoskeletal 13-like [K07604]
- 122771058: keratin, type I cytoskeletal 19-like [K07604]
- krt98 (122771548): keratin 98 [K07604]
- 122771550: keratin, type I cytoskeletal 13-like isoform X1 [K07604]
- krt94 (122771554): keratin 94 [K07604]
- 122775581: keratin, type I cytoskeletal 18-like [K07604]
- krt18a.1 (122777479): keratin, type I cytoskeletal 18 [K07604]
- 122777834: keratin, type I cytoskeletal 18-like [K07604]
- 122784717: keratin, type I cytoskeletal 13-like [K07604]
- 122785725: keratin, type I cytoskeletal 13-like [K07604]
- 122785730: keratin, type I cytoskeletal 13-like [K07604]
- 122785907: keratin, type I cytoskeletal 13-like [K07604]
- 122785908: keratin, type I cytoskeletal 13-like [K07604]
- 122761578: intermediate filament protein ON3-like isoform X1 [K07605]
- si:dkey-222f2.1 (122768458): intermediate filament protein ON3 [K07605]
- 122775386: keratin, type II cytoskeletal 8-like [K07605]
- 122775986: keratin, type II cytoskeletal 8-like [K07605]
- 122776069: keratin, type II cytoskeletal 8-like [K07605]
- 122776584: keratin, type II cytoskeletal 8-like [K07605]
- 122777261: keratin, type II cytoskeletal 8-like [K07605]
- st14a (122773898): suppressor of tumorigenicity protein 14 [K08670; EC 3.4.21.109]
- st14 (122774544): suppressor of tumorigenicity protein 14 [K08670; EC 3.4.21.109]
- 122776619: suppressor of tumorigenicity protein 14 [K08670; EC 3.4.21.109]
- slc27a4 (122758128): solute carrier family 27 (fatty acid transporter), member 1/4 [K08745; EC 6.2.1.-]
- 122770657: solute carrier family 27 (fatty acid transporter), member 1/4 [K08745; EC 6.2.1.-]
- slc27a1a (122785629): solute carrier family 27 (fatty acid transporter), member 1/4 [K08745; EC 6.2.1.-]
- jupa (122771150): junction plakoglobin a [K10056]
- 122785302: junction plakoglobin-like [K10056]
- elovl1a (122778365): elongation of very long chain fatty acids protein 1 [K10247; EC 2.3.1.199]
- elovl1b (122781283): elongation of very long chain fatty acids protein 1 [K10247; EC 2.3.1.199]
- 122775095: elongation of very long chain fatty acids protein 4 [K10249; EC 2.3.1.199]
- elovl8b (122780891): elongation of very long chain fatty acids protein 4 [K10249; EC 2.3.1.199]
- 122783916: elongation of very long chain fatty acids protein 4 [K10249; EC 2.3.1.199]
- dspa (122769552): desmoplakin isoform X1 [K10381]
- dst (122781579): dystonin isoform X1 [K10382]
- 122760210: envoplakin-like [K10383]
- evpla (122771270): envoplakin a [K10383]
- ppl (122785220): periplakin [K10386]
- pkp1b (122768765): plakophilin-1 [K10387]
- pkp1a (122777349): plakophilin-1 [K10387]
- 122774388: plectin-like isoform X1 [K10388]
- pleca (122786340): plectin a isoform X1 [K10388]
- ppp2r3b (122759145): serine/threonine-protein phosphatase 2A regulatory subunit B'' subunit beta isoform X1 [K11583]
- ppp2r3a (122782788): serine/threonine-protein phosphatase 2A regulatory subunit B'' subunit alpha isoform X1 [K11583]
- ppp2r3c (122783394): serine/threonine-protein phosphatase 2A regulatory subunit B'' subunit gamma [K11583]
- ppp2r5b (122766411): serine/threonine-protein phosphatase 2A 56 kDa regulatory subunit beta isoform [K11584]
- ppp2r5d (122781603): serine/threonine-protein phosphatase 2A 56 kDa regulatory subunit delta isoform isoform X1 [K11584]
- 122782681: serine\/threonine-protein phosphatase 2A 56 kDa regulatory subunit gamma isoform isoform X1 [K11584]
- ppp2r5eb (122782967): protein phosphatase 2, regulatory subunit B', epsilon isoform X1 [K11584]
- ppp2r5cb (122783636): protein phosphatase 2, regulatory subunit B', gamma b isoform X1 [K11584]
- ppp2r5a (122783760): serine/threonine-protein phosphatase 2A 56 kDa regulatory subunit alpha isoform [K11584]
- pkp2 (122766095): plakophilin 2 [K12642]
- 122760957: abhydrolase domain-containing protein 5 [K13699; EC 2.3.1.51]
- abhd5a (122774159): abhydrolase domain-containing protein 5 [K13699; EC 2.3.1.51]
- col7a1 (122768227): collagen type VII alpha [K16628]
- gba2 (122761943): non-lysosomal glucosylceramidase [K17108; EC 3.2.1.45]
- s100a10b (122774459): protein S100-A10b isoform X1 [K17274]
- 122786907: protein S100-A1-like [K17274]
- 122774358: protein S100-A1 [K23758]
- s100t (122774939): protein S100-A1 [K23758]
- s100s (122786020): protein S100-A1 [K23758]
- 122786908: protein S100-A4 [K23761]
- 122774496: protein S100-A11/13 [K23765]
- s100a11 (122786579): protein S100-A11/13 [K23765]
- si:ch211-105c13.3 (122774495): protein S100-A16 [K23768]
- s100u (122786566): protein S100-A16 [K23768]
- cers3a (122772881): very-long-chain ceramide synthase / ultra-long-chain ceramide synthase [K24622; EC 2.3.1.297, 2.3.1.298]
- cers3b (122775403): very-long-chain ceramide synthase / ultra-long-chain ceramide synthase [K24622; EC 2.3.1.297, 2.3.1.298]
- kaznb (122768365): kazrin [K28344]
- 122776969: kazrin [K28344]
